EMBL GEMs Lactobacillus malefermentans DSM 5705 KCTC 3548: genome-scale metabolic model of Lactobacillus malefermentans DSM 5705 KCTC 3548
Built automatically with CarveMe from the RefSeq genome (Machado et al. 2018, PMID 30192979).

The model has 1087 reactions, 823 metabolites and 410 genes. Metabolites by compartment: cytosol 576, extracellular space 130, periplasm 117.
The model file names no subsystems; reactions are grouped by the subsystem or pathway that their identifiers have in BiGG, VMH, KEGG or MetaCyc, so a group may be only a fragment of its pathway.

Subsystems (reactions, genes):
- Exchange and demand reactions: 130, 0
- Cell Envelope Biosynthesis: 98, 28
- Glycerophospholipid metabolism: 96, 9
- Nucleotide Salvage Pathway: 80, 36
- Transport, Inner Membrane: 75, 23
- Transport: 69, 66
- Cofactor and Prosthetic Group Biosynthesis: 61, 42
- Alternate Carbon Metabolism: 52, 32
- Transport, extracellular: 34, 17
- Transport, Outer Membrane Porin: 32, 0
- Inorganic Ion Transport and Metabolism: 24, 8
- Methionine Metabolism: 21, 8
- Tyrosine, Tryptophan, and Phenylalanine Metabolism: 20, 17
- Glycolysis / Gluconeogenesis: 16, 21
- Purine and Pyrimidine Biosynthesis: 14, 10
- Arginine and proline metabolism: 13, 13
- Threonine and Lysine Metabolism: 11, 11
- Folate Metabolism: 11, 7
- Membrane Lipid Metabolism: 10, 9
- Amino acids and related molecules: 10, 7
- Oxidative Phosphorylation: 9, 10
- Reactions with no subsystem: 9, 6
- Membrane Metabolism: 9, 1
- Pyruvate metabolism: 8, 7
- Pentose phosphate pathway: 8, 8
- Nucleotides and nucleic acids: 7, 3
- Cysteine Metabolism: 7, 5
- Glycine and Serine Metabolism: 7, 7
- 4 hydroxyphenylacetate catabolism: 6, 1
- Butanoate metabolism: 6, 3
- Carbohydrates and related molecules: 6, 6
- Sterol Biosynthesis: 6, 3
- Transport, Outer Membrane: 5, 0
- Pyrimidine metabolism: 5, 3
- Valine, leucine, and isoleucine metabolism: 4, 1
- Alanine and Aspartate Metabolism: 4, 5
- Methylglyoxal Metabolism: 4, 5
- Aromatic Compound degradation: 4, 1
- Citric Acid Cycle: 4, 5
- Vitamins and Cofactor Biosynthesis: 4, 2
- Anaplerotic Reactions: 4, 4
- NAD Metabolism: 4, 2
- Nucleotide Metabolism: 3, 3
- Murein Recycling: 3, 1
- Folate biosynthesis: 3, 0
- Fatty acid activation: 3, 1
- Fatty Acid Metabolism: 3, 0
- Glycine, serine, alanine, and threonine metabolism: 3, 1
- Murein Biosynthesis: 3, 5
- Sulfur metabolism: 3, 0
- Tyrosine metabolism: 2, 1
- Glycerolipid metabolism: 2, 3
- ATP-driven transport: 2, 4
- Secondary transporters: 2, 1
- Purine metabolism: 2, 1
- Polyprenyl Metabolism: 2, 1
- Glyoxylate and dicarboxylate metabolism: 2, 2
- Starch and sucrose metabolism: 2, 2
- Biomass and maintenance functions: 2, 3
- Gluconeogenesis: 2, 1
- Amino Acid Metabolism: 2, 0
- Benzoate degradation: 1, 1
- Carbohydrate Metabolism: 1, 1
- Pyruvate Met: 1, 1
- Nucleotides: 1, 1
- Phenylalanine, tyrosine and tryptophan biosynthesis: 1, 2
- ARG transport: 1, 1
- Nitrogen metabolism: 1, 1
- Alternate Carbon and Nitrogen source, Amines and Polyamines Metabolism: 1, 0
- Other Amino Acid Metabolism: 1, 1
- Phenylacetyl-CoA pathway: 1, 0
- Fatty Acid Degradation: 1, 1
- Fatty acid synthesis: 1, 0
- Methane metabolism: 1, 1
- Phosphate and sulfur: 1, 0
- Membrane bioenergetics: 1, 1
- Glycine, serine and threonine metabolism: 1, 0
- One carbon pool by folate: 1, 0
- Glutamate metabolism: 1, 1
- Putative Transporters: 1, 0
- Glyoxylate Metabolism: 1, 1
- Calvin cycle/Pentose phosphate pathway: 1, 0
- Glutathione metabolism: 1, 1
- Energy Metabolism: 1, 2
- Nicotinate and nicotinamide metabolism: 1, 1
- TCA cycle: 1, 2
- Phenylalanine metabolism: 1, 0
- Propanoate metabolism: 1, 0
- Central Metabolism: 1, 1
- Histidine metabolism: 1, 1
- Pyridoxine Metabolism: 1, 0
- Alanine, aspartate and glutamate metabolism: 1, 0
- SUC transport: 1, 0
- Thiamine metabolism: 1, 1
- Aminosugar metabolism: 1, 1

Biomass reaction Biomass reaction: 0.000215957 10-Formyltetrahydrofolate + 0.497466 L-Alanine + 0.000215957 S-Adenosyl-L-methionine + 0.286451 L-Arginine + 0.233442 L-Asparagine + 0.233442 L-Aspartate + 52.4155 ATP + 0.00504062 Calcium + 0.00504062 Chloride + 0.000557809 Coenzyme A + 9.68419e-05 Co2+ + 0.129292 CTP + 0.000686609 Cu2+ + 0.0886878 L-Cysteine + 0.0253397 DATP + 0.0261638 DCTP + 0.0261638 DGTP + 0.0253397 DTTP + 0.000215957 Flavin adenine dinucleotide oxidized + 0.00650293 Fe2+ + 0.00756142 Fe3+ + 0.254849 L-Glutamine + 0.254849 L-Glutamate + 0.59329 Glycine + 0.208303 GTP + 47.0666 H2O + 0.0917461 L-Histidine + 0.281354 L-Isoleucine + 0.189029 Potassium + 0.436303 L-Leucine + 0.332324 L-Lysine + 0.148832 L-Methionine + 0.00840103 Magnesium + 0.000215957 5,10-Methylenetetrahydrofolate + 0.000669178 Mn2+ + 9.68419e-05 Menaquinol 8 + 0.00177318 Nicotinamide adenine dinucleotide + 0.000432883 Nicotinamide adenine dinucleotide phosphate + 0.179414 L-Phenylalanine + 0.214074 L-Proline + 0.000215957 Pyridoxal 5'-phosphate + 0.000215957 Riboflavin + 0.208977 L-Serine + 0.004201 Sulfate + 0.000215957 5,6,7,8-Tetrahydrofolate + 0.000215957 Thiamine diphosphate + 0.245675 L-Threonine + 0.0550478 L-Tryptophan + 0.133541 L-Tyrosine + 0.0968419 Undecaprenyl-diphospho-N-acetylmuramoyl-(N-acetylglucosamine)-L-ala-D-glu-meso-2,6-diaminopimeloyl-D-ala-D-ala + 0.139553 UTP + 0.409798 L-Valine + 0.000330231 Zinc => 52.2462 ADP + 52.2462 H+ + 52.242 Phosphate + 0.749462 Diphosphate